Organism: Musa acuminata
Source: PlantRegMap (part 2 of 5)
Method: promoter scan with the factor's binding motif, no further support

Genes with the motif in their promoter, continued:
GSMUA_Achr1G09700_001, GSMUA_Achr1G09740_001, GSMUA_Achr1G09770_001, GSMUA_Achr1G09790_001, GSMUA_Achr1G09800_001, GSMUA_Achr1G09830_001, GSMUA_Achr1G09840_001, GSMUA_Achr1G09980_001, GSMUA_Achr1G10050_001, GSMUA_Achr1G10100_001, GSMUA_Achr1G10110_001, GSMUA_Achr1G10150_001, GSMUA_Achr1G10350_001, GSMUA_Achr1G10370_001, GSMUA_Achr1G10400_001, GSMUA_Achr1G10500_001, GSMUA_Achr1G10690_001, GSMUA_Achr1G10890_001, GSMUA_Achr1G10900_001, GSMUA_Achr1G10950_001, GSMUA_Achr1G11050_001, GSMUA_Achr1G11070_001, GSMUA_Achr1G11090_001, GSMUA_Achr1G11110_001, GSMUA_Achr1G11150_001,
GSMUA_Achr1G11160_001, GSMUA_Achr1G11170_001, GSMUA_Achr1G11200_001, GSMUA_Achr1G11390_001, GSMUA_Achr1G11400_001, GSMUA_Achr1G11410_001, GSMUA_Achr1G11470_001, GSMUA_Achr1G11500_001, GSMUA_Achr1G11510_001, GSMUA_Achr1G11550_001, GSMUA_Achr1G11570_001, GSMUA_Achr1G11620_001, GSMUA_Achr1G11660_001, GSMUA_Achr1G11820_001, GSMUA_Achr1G11850_001, GSMUA_Achr1G11880_001, GSMUA_Achr1G11940_001, GSMUA_Achr1G12040_001, GSMUA_Achr1G12160_001, GSMUA_Achr1G12180_001, GSMUA_Achr1G12200_001, GSMUA_Achr1G12210_001, GSMUA_Achr1G12310_001, GSMUA_Achr1G12600_001, GSMUA_Achr1G12670_001,
GSMUA_Achr1G12740_001, GSMUA_Achr1G12800_001, GSMUA_Achr1G12860_001, GSMUA_Achr1G12870_001, GSMUA_Achr1G12880_001, GSMUA_Achr1G12900_001, GSMUA_Achr1G12910_001, GSMUA_Achr1G13240_001, GSMUA_Achr1G13350_001, GSMUA_Achr1G13420_001, GSMUA_Achr1G13440_001, GSMUA_Achr1G13660_001, GSMUA_Achr1G13830_001, GSMUA_Achr1G13880_001, GSMUA_Achr1G13930_001, GSMUA_Achr1G13940_001, GSMUA_Achr1G13970_001, GSMUA_Achr1G14050_001, GSMUA_Achr1G14060_001, GSMUA_Achr1G14090_001, GSMUA_Achr1G14210_001, GSMUA_Achr1G14240_001, GSMUA_Achr1G14310_001, GSMUA_Achr1G14350_001, GSMUA_Achr1G14430_001,
GSMUA_Achr1G14490_001, GSMUA_Achr1G14520_001, GSMUA_Achr1G14540_001, GSMUA_Achr1G14560_001, GSMUA_Achr1G14680_001, GSMUA_Achr1G14730_001, GSMUA_Achr1G14770_001, GSMUA_Achr1G14920_001, GSMUA_Achr1G14940_001, GSMUA_Achr1G14990_001, GSMUA_Achr1G15040_001, GSMUA_Achr1G15060_001, GSMUA_Achr1G15080_001, GSMUA_Achr1G15230_001, GSMUA_Achr1G15490_001, GSMUA_Achr1G15560_001, GSMUA_Achr1G15600_001, GSMUA_Achr1G15620_001, GSMUA_Achr1G15650_001, GSMUA_Achr1G15720_001, GSMUA_Achr1G15730_001, GSMUA_Achr1G15740_001, GSMUA_Achr1G15790_001, GSMUA_Achr1G15880_001, GSMUA_Achr1G15920_001,
GSMUA_Achr1G15950_001, GSMUA_Achr1G15980_001, GSMUA_Achr1G15990_001, GSMUA_Achr1G16040_001, GSMUA_Achr1G16210_001, GSMUA_Achr1G16220_001, GSMUA_Achr1G16252_001, GSMUA_Achr1G16310_001, GSMUA_Achr1G16650_001, GSMUA_Achr1G16660_001, GSMUA_Achr1G16810_001, GSMUA_Achr1G16820_001, GSMUA_Achr1G17030_001, GSMUA_Achr1G17080_001, GSMUA_Achr1G17160_001, GSMUA_Achr1G17270_001, GSMUA_Achr1G17370_001, GSMUA_Achr1G17440_001, GSMUA_Achr1G17520_001, GSMUA_Achr1G17590_001, GSMUA_Achr1G17630_001, GSMUA_Achr1G17670_001, GSMUA_Achr1G17680_001, GSMUA_Achr1G17690_001, GSMUA_Achr1G17740_001,
GSMUA_Achr1G17790_001, GSMUA_Achr1G17830_001, GSMUA_Achr1G17840_001, GSMUA_Achr1G17900_001, GSMUA_Achr1G17910_001, GSMUA_Achr1G17920_001, GSMUA_Achr1G18240_001, GSMUA_Achr1G18260_001, GSMUA_Achr1G18290_001, GSMUA_Achr1G18330_001, GSMUA_Achr1G18440_001, GSMUA_Achr1G18490_001, GSMUA_Achr1G18540_001, GSMUA_Achr1G18570_001, GSMUA_Achr1G18662_001, GSMUA_Achr1G18690_001, GSMUA_Achr1G18730_001, GSMUA_Achr1G18780_001, GSMUA_Achr1G18790_001, GSMUA_Achr1G18860_001, GSMUA_Achr1G18880_001, GSMUA_Achr1G18940_001, GSMUA_Achr1G19010_001, GSMUA_Achr1G19170_001, GSMUA_Achr1G19270_001,
GSMUA_Achr1G19420_001, GSMUA_Achr1G19430_001, GSMUA_Achr1G19520_001, GSMUA_Achr1G19630_001, GSMUA_Achr1G19670_001, GSMUA_Achr1G19690_001, GSMUA_Achr1G19810_001, GSMUA_Achr1G19820_001, GSMUA_Achr1G19840_001, GSMUA_Achr1G19870_001, GSMUA_Achr1G19890_001, GSMUA_Achr1G19930_001, GSMUA_Achr1G20000_001, GSMUA_Achr1G20110_001, GSMUA_Achr1G20150_001, GSMUA_Achr1G20220_001, GSMUA_Achr1G20410_001, GSMUA_Achr1G20460_001, GSMUA_Achr1G20580_001, GSMUA_Achr1G20600_001, GSMUA_Achr1G20610_001, GSMUA_Achr1G20630_001, GSMUA_Achr1G20720_001, GSMUA_Achr1G20740_001, GSMUA_Achr1G20760_001,
GSMUA_Achr1G20770_001, GSMUA_Achr1G20930_001, GSMUA_Achr1G20960_001, GSMUA_Achr1G21030_001, GSMUA_Achr1G21040_001, GSMUA_Achr1G21210_001, GSMUA_Achr1G21280_001, GSMUA_Achr1G21290_001, GSMUA_Achr1G21300_001, GSMUA_Achr1G21320_001, GSMUA_Achr1G21390_001, GSMUA_Achr1G21750_001, GSMUA_Achr1G21820_001, GSMUA_Achr1G21830_001, GSMUA_Achr1G21890_001, GSMUA_Achr1G21900_001, GSMUA_Achr1G21970_001, GSMUA_Achr1G22050_001, GSMUA_Achr1G22130_001, GSMUA_Achr1G22210_001, GSMUA_Achr1G22220_001, GSMUA_Achr1G22230_001, GSMUA_Achr1G22420_001, GSMUA_Achr1G22450_001, GSMUA_Achr1G22490_001,
GSMUA_Achr1G22560_001, GSMUA_Achr1G22600_001, GSMUA_Achr1G22640_001, GSMUA_Achr1G22690_001, GSMUA_Achr1G22750_001, GSMUA_Achr1G22790_001, GSMUA_Achr1G22800_001, GSMUA_Achr1G22830_001, GSMUA_Achr1G22860_001, GSMUA_Achr1G22870_001, GSMUA_Achr1G22880_001, GSMUA_Achr1G22900_001, GSMUA_Achr1G23030_001, GSMUA_Achr1G23070_001, GSMUA_Achr1G23140_001, GSMUA_Achr1G23200_001, GSMUA_Achr1G23250_001, GSMUA_Achr1G23260_001, GSMUA_Achr1G23290_001, GSMUA_Achr1G23360_001, GSMUA_Achr1G23430_001, GSMUA_Achr1G23470_001, GSMUA_Achr1G23480_001, GSMUA_Achr1G23540_001, GSMUA_Achr1G23550_001,
GSMUA_Achr1G23580_001, GSMUA_Achr1G23840_001, GSMUA_Achr1G23850_001, GSMUA_Achr1G23890_001, GSMUA_Achr1G23930_001, GSMUA_Achr1G24140_001, GSMUA_Achr1G24170_001, GSMUA_Achr1G24190_001, GSMUA_Achr1G24210_001, GSMUA_Achr1G24240_001, GSMUA_Achr1G24280_001, GSMUA_Achr1G24290_001, GSMUA_Achr1G24400_001, GSMUA_Achr1G24420_001, GSMUA_Achr1G24680_001, GSMUA_Achr1G24700_001, GSMUA_Achr1G24720_001, GSMUA_Achr1G24830_001, GSMUA_Achr1G24930_001, GSMUA_Achr1G24940_001, GSMUA_Achr1G25070_001, GSMUA_Achr1G25190_001, GSMUA_Achr1G25200_001, GSMUA_Achr1G25230_001, GSMUA_Achr1G25240_001,
GSMUA_Achr1G25390_001, GSMUA_Achr1G25410_001, GSMUA_Achr1G25430_001, GSMUA_Achr1G25500_001, GSMUA_Achr1G25540_001, GSMUA_Achr1G25630_001, GSMUA_Achr1G25670_001, GSMUA_Achr1G25830_001, GSMUA_Achr1G25890_001, GSMUA_Achr1G25930_001, GSMUA_Achr1G26000_001, GSMUA_Achr1G26020_001, GSMUA_Achr1G26120_001, GSMUA_Achr1G26220_001, GSMUA_Achr1G26390_001, GSMUA_Achr1G26410_001, GSMUA_Achr1G26420_001, GSMUA_Achr1G26550_001, GSMUA_Achr1G26620_001, GSMUA_Achr1G26650_001, GSMUA_Achr1G26710_001, GSMUA_Achr1G26790_001, GSMUA_Achr1G27030_001, GSMUA_Achr1G27070_001, GSMUA_Achr1G27090_001,
GSMUA_Achr1G27250_001, GSMUA_Achr1G27290_001, GSMUA_Achr1G27330_001, GSMUA_Achr1G27390_001, GSMUA_Achr1G27400_001, GSMUA_Achr1G27450_001, GSMUA_Achr1G27510_001, GSMUA_Achr1G27720_001, GSMUA_Achr1G27810_001, GSMUA_Achr1G27920_001, GSMUA_Achr1G27930_001, GSMUA_Achr1G28110_001, GSMUA_Achr2G00020_001, GSMUA_Achr2G00200_001, GSMUA_Achr2G00210_001, GSMUA_Achr2G00240_001, GSMUA_Achr2G00370_001, GSMUA_Achr2G00380_001, GSMUA_Achr2G00440_001, GSMUA_Achr2G00520_001, GSMUA_Achr2G00580_001, GSMUA_Achr2G00680_001, GSMUA_Achr2G00750_001, GSMUA_Achr2G00800_001, GSMUA_Achr2G00890_001,
GSMUA_Achr2G00910_001, GSMUA_Achr2G00920_001, GSMUA_Achr2G00990_001, GSMUA_Achr2G01220_001, GSMUA_Achr2G01230_001, GSMUA_Achr2G01410_001, GSMUA_Achr2G01660_001, GSMUA_Achr2G01730_001, GSMUA_Achr2G01960_001, GSMUA_Achr2G01990_001, GSMUA_Achr2G02030_001, GSMUA_Achr2G02040_001, GSMUA_Achr2G02070_001, GSMUA_Achr2G02080_001, GSMUA_Achr2G02090_001, GSMUA_Achr2G02100_001, GSMUA_Achr2G02170_001, GSMUA_Achr2G02180_001, GSMUA_Achr2G02240_001, GSMUA_Achr2G02280_001, GSMUA_Achr2G02340_001, GSMUA_Achr2G02360_001, GSMUA_Achr2G02450_001, GSMUA_Achr2G02480_001, GSMUA_Achr2G02510_001,
GSMUA_Achr2G02530_001, GSMUA_Achr2G02550_001, GSMUA_Achr2G02570_001, GSMUA_Achr2G02800_001, GSMUA_Achr2G02940_001, GSMUA_Achr2G02990_001, GSMUA_Achr2G03110_001, GSMUA_Achr2G03150_001, GSMUA_Achr2G03170_001, GSMUA_Achr2G03210_001, GSMUA_Achr2G03230_001, GSMUA_Achr2G03240_001, GSMUA_Achr2G03270_001, GSMUA_Achr2G03280_001, GSMUA_Achr2G03360_001, GSMUA_Achr2G03370_001, GSMUA_Achr2G03380_001, GSMUA_Achr2G03600_001, GSMUA_Achr2G03680_001, GSMUA_Achr2G03730_001, GSMUA_Achr2G03760_001, GSMUA_Achr2G03790_001, GSMUA_Achr2G03820_001, GSMUA_Achr2G03870_001, GSMUA_Achr2G03900_001,
GSMUA_Achr2G03910_001, GSMUA_Achr2G04010_001, GSMUA_Achr2G04030_001, GSMUA_Achr2G04190_001, GSMUA_Achr2G04230_001, GSMUA_Achr2G04300_001, GSMUA_Achr2G04430_001, GSMUA_Achr2G04500_001, GSMUA_Achr2G04530_001, GSMUA_Achr2G04540_001, GSMUA_Achr2G04570_001, GSMUA_Achr2G04850_001, GSMUA_Achr2G04930_001, GSMUA_Achr2G04960_001, GSMUA_Achr2G05010_001, GSMUA_Achr2G05032_001, GSMUA_Achr2G05060_001, GSMUA_Achr2G05230_001, GSMUA_Achr2G05320_001, GSMUA_Achr2G05360_001, GSMUA_Achr2G05380_001, GSMUA_Achr2G05410_001, GSMUA_Achr2G05560_001, GSMUA_Achr2G05590_001, GSMUA_Achr2G05600_001,
GSMUA_Achr2G05680_001, GSMUA_Achr2G05940_001, GSMUA_Achr2G05970_001, GSMUA_Achr2G05980_001, GSMUA_Achr2G05990_001, GSMUA_Achr2G06010_001, GSMUA_Achr2G06090_001, GSMUA_Achr2G06100_001, GSMUA_Achr2G06110_001, GSMUA_Achr2G06120_001, GSMUA_Achr2G06160_001, GSMUA_Achr2G06170_001, GSMUA_Achr2G06270_001, GSMUA_Achr2G06280_001, GSMUA_Achr2G06290_001, GSMUA_Achr2G06310_001, GSMUA_Achr2G06360_001, GSMUA_Achr2G06380_001, GSMUA_Achr2G06390_001, GSMUA_Achr2G06450_001, GSMUA_Achr2G06520_001, GSMUA_Achr2G06600_001, GSMUA_Achr2G06720_001, GSMUA_Achr2G07200_001, GSMUA_Achr2G07220_001,
GSMUA_Achr2G07320_001, GSMUA_Achr2G07510_001, GSMUA_Achr2G07512_001, GSMUA_Achr2G07530_001, GSMUA_Achr2G07590_001, GSMUA_Achr2G07690_001, GSMUA_Achr2G07730_001, GSMUA_Achr2G07760_001, GSMUA_Achr2G07800_001, GSMUA_Achr2G07850_001, GSMUA_Achr2G07880_001, GSMUA_Achr2G08070_001, GSMUA_Achr2G08100_001, GSMUA_Achr2G08220_001, GSMUA_Achr2G08610_001, GSMUA_Achr2G08840_001, GSMUA_Achr2G08950_001, GSMUA_Achr2G08960_001, GSMUA_Achr2G09040_001, GSMUA_Achr2G09050_001, GSMUA_Achr2G09060_001, GSMUA_Achr2G09110_001, GSMUA_Achr2G09160_001, GSMUA_Achr2G09210_001, GSMUA_Achr2G09250_001,
GSMUA_Achr2G09310_001, GSMUA_Achr2G09370_001, GSMUA_Achr2G09380_001, GSMUA_Achr2G09480_001, GSMUA_Achr2G09550_001, GSMUA_Achr2G09580_001, GSMUA_Achr2G09600_001, GSMUA_Achr2G09790_001, GSMUA_Achr2G10160_001, GSMUA_Achr2G10220_001, GSMUA_Achr2G10430_001, GSMUA_Achr2G10480_001, GSMUA_Achr2G10500_001, GSMUA_Achr2G10510_001, GSMUA_Achr2G10520_001, GSMUA_Achr2G10570_001, GSMUA_Achr2G10580_001, GSMUA_Achr2G10630_001, GSMUA_Achr2G11210_001, GSMUA_Achr2G11240_001, GSMUA_Achr2G11270_001, GSMUA_Achr2G11340_001, GSMUA_Achr2G11350_001, GSMUA_Achr2G11410_001, GSMUA_Achr2G11580_001,
GSMUA_Achr2G11680_001, GSMUA_Achr2G11850_001, GSMUA_Achr2G11860_001, GSMUA_Achr2G11880_001, GSMUA_Achr2G11900_001, GSMUA_Achr2G12030_001, GSMUA_Achr2G12040_001, GSMUA_Achr2G12090_001, GSMUA_Achr2G12110_001, GSMUA_Achr2G12210_001, GSMUA_Achr2G12270_001, GSMUA_Achr2G12300_001, GSMUA_Achr2G12330_001, GSMUA_Achr2G12340_001, GSMUA_Achr2G12380_001, GSMUA_Achr2G12400_001, GSMUA_Achr2G12470_001, GSMUA_Achr2G12500_001, GSMUA_Achr2G12510_001, GSMUA_Achr2G12682_001, GSMUA_Achr2G12700_001, GSMUA_Achr2G12820_001, GSMUA_Achr2G12840_001, GSMUA_Achr2G12870_001, GSMUA_Achr2G12880_001,
GSMUA_Achr2G12900_001, GSMUA_Achr2G12980_001, GSMUA_Achr2G13020_001, GSMUA_Achr2G13050_001, GSMUA_Achr2G13140_001, GSMUA_Achr2G13190_001, GSMUA_Achr2G13280_001, GSMUA_Achr2G13340_001, GSMUA_Achr2G13350_001, GSMUA_Achr2G13360_001, GSMUA_Achr2G13450_001, GSMUA_Achr2G13530_001, GSMUA_Achr2G13550_001, GSMUA_Achr2G13620_001, GSMUA_Achr2G13810_001, GSMUA_Achr2G13942_001, GSMUA_Achr2G14000_001, GSMUA_Achr2G14030_001, GSMUA_Achr2G14120_001, GSMUA_Achr2G14160_001, GSMUA_Achr2G14290_001, GSMUA_Achr2G14340_001, GSMUA_Achr2G14450_001, GSMUA_Achr2G14580_001, GSMUA_Achr2G14590_001,
GSMUA_Achr2G14650_001, GSMUA_Achr2G14660_001, GSMUA_Achr2G14670_001, GSMUA_Achr2G14720_001, GSMUA_Achr2G14800_001, GSMUA_Achr2G14860_001, GSMUA_Achr2G14930_001, GSMUA_Achr2G14940_001, GSMUA_Achr2G14960_001, GSMUA_Achr2G15030_001, GSMUA_Achr2G15040_001, GSMUA_Achr2G15180_001, GSMUA_Achr2G15230_001, GSMUA_Achr2G15270_001, GSMUA_Achr2G15320_001, GSMUA_Achr2G15360_001, GSMUA_Achr2G15470_001, GSMUA_Achr2G15520_001, GSMUA_Achr2G15550_001, GSMUA_Achr2G15620_001, GSMUA_Achr2G15630_001, GSMUA_Achr2G15650_001, GSMUA_Achr2G15670_001, GSMUA_Achr2G15690_001, GSMUA_Achr2G15780_001,
GSMUA_Achr2G15870_001, GSMUA_Achr2G15940_001, GSMUA_Achr2G16000_001, GSMUA_Achr2G16060_001, GSMUA_Achr2G16090_001, GSMUA_Achr2G16210_001, GSMUA_Achr2G16370_001, GSMUA_Achr2G16450_001, GSMUA_Achr2G16620_001, GSMUA_Achr2G16660_001, GSMUA_Achr2G16680_001, GSMUA_Achr2G16720_001, GSMUA_Achr2G16790_001, GSMUA_Achr2G16820_001, GSMUA_Achr2G16980_001, GSMUA_Achr2G16990_001, GSMUA_Achr2G17120_001, GSMUA_Achr2G17140_001, GSMUA_Achr2G17150_001, GSMUA_Achr2G17160_001, GSMUA_Achr2G17210_001, GSMUA_Achr2G17230_001, GSMUA_Achr2G17233_001, GSMUA_Achr2G17340_001, GSMUA_Achr2G17500_001,
GSMUA_Achr2G17520_001, GSMUA_Achr2G17580_001, GSMUA_Achr2G17650_001, GSMUA_Achr2G17670_001, GSMUA_Achr2G17690_001, GSMUA_Achr2G17710_001, GSMUA_Achr2G17750_001, GSMUA_Achr2G17850_001, GSMUA_Achr2G17880_001, GSMUA_Achr2G17960_001, GSMUA_Achr2G18010_001, GSMUA_Achr2G18100_001, GSMUA_Achr2G18190_001, GSMUA_Achr2G18210_001, GSMUA_Achr2G18220_001, GSMUA_Achr2G18230_001, GSMUA_Achr2G18350_001, GSMUA_Achr2G18370_001, GSMUA_Achr2G18380_001, GSMUA_Achr2G18430_001, GSMUA_Achr2G18540_001, GSMUA_Achr2G18830_001, GSMUA_Achr2G18850_001, GSMUA_Achr2G18920_001, GSMUA_Achr2G18960_001,
GSMUA_Achr2G18970_001, GSMUA_Achr2G18980_001, GSMUA_Achr2G19050_001, GSMUA_Achr2G19070_001, GSMUA_Achr2G19090_001, GSMUA_Achr2G19190_001, GSMUA_Achr2G19340_001, GSMUA_Achr2G19350_001, GSMUA_Achr2G19390_001, GSMUA_Achr2G19410_001, GSMUA_Achr2G19450_001, GSMUA_Achr2G19470_001, GSMUA_Achr2G19490_001, GSMUA_Achr2G19510_001, GSMUA_Achr2G19560_001, GSMUA_Achr2G19640_001, GSMUA_Achr2G19750_001, GSMUA_Achr2G19770_001, GSMUA_Achr2G19810_001, GSMUA_Achr2G19840_001, GSMUA_Achr2G19920_001, GSMUA_Achr2G19940_001, GSMUA_Achr2G19990_001, GSMUA_Achr2G20040_001, GSMUA_Achr2G20060_001,
GSMUA_Achr2G20100_001, GSMUA_Achr2G20200_001, GSMUA_Achr2G20220_001, GSMUA_Achr2G20230_001, GSMUA_Achr2G20240_001, GSMUA_Achr2G20270_001, GSMUA_Achr2G20300_001, GSMUA_Achr2G20490_001, GSMUA_Achr2G20650_001, GSMUA_Achr2G20750_001, GSMUA_Achr2G20910_001, GSMUA_Achr2G21060_001, GSMUA_Achr2G21310_001, GSMUA_Achr2G21320_001, GSMUA_Achr2G21510_001, GSMUA_Achr2G21530_001, GSMUA_Achr2G21630_001, GSMUA_Achr2G21640_001, GSMUA_Achr2G21720_001, GSMUA_Achr2G21770_001, GSMUA_Achr2G21910_001, GSMUA_Achr2G21960_001, GSMUA_Achr2G22070_001, GSMUA_Achr2G22080_001, GSMUA_Achr2G22130_001,
GSMUA_Achr2G22160_001, GSMUA_Achr2G22260_001, GSMUA_Achr2G22320_001, GSMUA_Achr2G22340_001, GSMUA_Achr2G22400_001, GSMUA_Achr2G22510_001, GSMUA_Achr2G22530_001, GSMUA_Achr2G22590_001, GSMUA_Achr2G22620_001, GSMUA_Achr2G22630_001, GSMUA_Achr2G22670_001, GSMUA_Achr2G22740_001, GSMUA_Achr2G22780_001, GSMUA_Achr2G22940_001, GSMUA_Achr2G23030_001, GSMUA_Achr2G23190_001, GSMUA_Achr3G00040_001, GSMUA_Achr3G00160_001, GSMUA_Achr3G00200_001, GSMUA_Achr3G00220_001, GSMUA_Achr3G00270_001, GSMUA_Achr3G00280_001, GSMUA_Achr3G00370_001, GSMUA_Achr3G00530_001, GSMUA_Achr3G00550_001,
GSMUA_Achr3G00630_001, GSMUA_Achr3G00690_001, GSMUA_Achr3G00710_001, GSMUA_Achr3G00720_001, GSMUA_Achr3G00870_001, GSMUA_Achr3G00900_001, GSMUA_Achr3G01020_001, GSMUA_Achr3G01090_001, GSMUA_Achr3G01110_001, GSMUA_Achr3G01120_001, GSMUA_Achr3G01170_001, GSMUA_Achr3G01360_001, GSMUA_Achr3G01500_001, GSMUA_Achr3G01630_001, GSMUA_Achr3G01720_001, GSMUA_Achr3G01770_001, GSMUA_Achr3G01840_001, GSMUA_Achr3G01910_001, GSMUA_Achr3G01920_001, GSMUA_Achr3G01930_001, GSMUA_Achr3G01990_001, GSMUA_Achr3G02020_001, GSMUA_Achr3G02050_001, GSMUA_Achr3G02070_001, GSMUA_Achr3G02140_001,
GSMUA_Achr3G02160_001, GSMUA_Achr3G02220_001, GSMUA_Achr3G02230_001, GSMUA_Achr3G02320_001, GSMUA_Achr3G02440_001, GSMUA_Achr3G02460_001, GSMUA_Achr3G02600_001, GSMUA_Achr3G02780_001, GSMUA_Achr3G02860_001, GSMUA_Achr3G02880_001, GSMUA_Achr3G02900_001, GSMUA_Achr3G02910_001, GSMUA_Achr3G02980_001, GSMUA_Achr3G03010_001, GSMUA_Achr3G03020_001, GSMUA_Achr3G03030_001, GSMUA_Achr3G03080_001, GSMUA_Achr3G03090_001, GSMUA_Achr3G03140_001, GSMUA_Achr3G03190_001, GSMUA_Achr3G03210_001, GSMUA_Achr3G03220_001, GSMUA_Achr3G03230_001, GSMUA_Achr3G03420_001, GSMUA_Achr3G03440_001,
GSMUA_Achr3G03480_001, GSMUA_Achr3G03510_001, GSMUA_Achr3G03680_001, GSMUA_Achr3G03750_001, GSMUA_Achr3G03830_001, GSMUA_Achr3G03850_001, GSMUA_Achr3G03920_001, GSMUA_Achr3G03990_001, GSMUA_Achr3G04250_001, GSMUA_Achr3G04310_001, GSMUA_Achr3G04550_001, GSMUA_Achr3G04560_001, GSMUA_Achr3G04660_001, GSMUA_Achr3G04680_001, GSMUA_Achr3G04840_001, GSMUA_Achr3G04850_001, GSMUA_Achr3G04920_001, GSMUA_Achr3G05110_001, GSMUA_Achr3G05120_001, GSMUA_Achr3G05390_001, GSMUA_Achr3G05450_001, GSMUA_Achr3G05460_001, GSMUA_Achr3G05530_001, GSMUA_Achr3G05640_001, GSMUA_Achr3G05660_001,
GSMUA_Achr3G05670_001, GSMUA_Achr3G05850_001, GSMUA_Achr3G05880_001, GSMUA_Achr3G05920_001, GSMUA_Achr3G05970_001, GSMUA_Achr3G06000_001, GSMUA_Achr3G06020_001, GSMUA_Achr3G06040_001, GSMUA_Achr3G06060_001, GSMUA_Achr3G06210_001, GSMUA_Achr3G06260_001, GSMUA_Achr3G06270_001, GSMUA_Achr3G06310_001, GSMUA_Achr3G06390_001, GSMUA_Achr3G06490_001, GSMUA_Achr3G06530_001, GSMUA_Achr3G06630_001, GSMUA_Achr3G06660_001, GSMUA_Achr3G06670_001, GSMUA_Achr3G06770_001, GSMUA_Achr3G06780_001, GSMUA_Achr3G06790_001, GSMUA_Achr3G06800_001, GSMUA_Achr3G06810_001, GSMUA_Achr3G06830_001,
GSMUA_Achr3G06990_001, GSMUA_Achr3G07020_001, GSMUA_Achr3G07040_001, GSMUA_Achr3G07050_001, GSMUA_Achr3G07060_001, GSMUA_Achr3G07150_001, GSMUA_Achr3G07180_001, GSMUA_Achr3G07250_001, GSMUA_Achr3G07280_001, GSMUA_Achr3G07340_001, GSMUA_Achr3G07350_001, GSMUA_Achr3G07630_001, GSMUA_Achr3G07660_001, GSMUA_Achr3G07710_001, GSMUA_Achr3G07720_001, GSMUA_Achr3G07820_001, GSMUA_Achr3G07830_001, GSMUA_Achr3G07850_001, GSMUA_Achr3G07860_001, GSMUA_Achr3G07900_001, GSMUA_Achr3G07980_001, GSMUA_Achr3G07990_001, GSMUA_Achr3G08390_001, GSMUA_Achr3G08420_001, GSMUA_Achr3G08440_001,
GSMUA_Achr3G08470_001, GSMUA_Achr3G08640_001, GSMUA_Achr3G08660_001, GSMUA_Achr3G08670_001, GSMUA_Achr3G08720_001, GSMUA_Achr3G08740_001, GSMUA_Achr3G08830_001, GSMUA_Achr3G08870_001, GSMUA_Achr3G09020_001, GSMUA_Achr3G09070_001, GSMUA_Achr3G09190_001, GSMUA_Achr3G09210_001, GSMUA_Achr3G09280_001, GSMUA_Achr3G09380_001, GSMUA_Achr3G09470_001, GSMUA_Achr3G09540_001, GSMUA_Achr3G09590_001, GSMUA_Achr3G09620_001, GSMUA_Achr3G09670_001, GSMUA_Achr3G09690_001, GSMUA_Achr3G09930_001, GSMUA_Achr3G10000_001, GSMUA_Achr3G10010_001, GSMUA_Achr3G10070_001, GSMUA_Achr3G10110_001,
GSMUA_Achr3G10210_001, GSMUA_Achr3G10340_001, GSMUA_Achr3G10380_001, GSMUA_Achr3G10400_001, GSMUA_Achr3G10670_001, GSMUA_Achr3G10710_001, GSMUA_Achr3G10730_001, GSMUA_Achr3G10850_001, GSMUA_Achr3G10880_001, GSMUA_Achr3G11050_001, GSMUA_Achr3G11090_001, GSMUA_Achr3G11240_001, GSMUA_Achr3G11280_001, GSMUA_Achr3G11400_001, GSMUA_Achr3G11500_001, GSMUA_Achr3G11560_001, GSMUA_Achr3G11580_001, GSMUA_Achr3G11650_001, GSMUA_Achr3G11720_001, GSMUA_Achr3G11750_001, GSMUA_Achr3G11820_001, GSMUA_Achr3G11990_001, GSMUA_Achr3G12140_001, GSMUA_Achr3G12160_001, GSMUA_Achr3G12290_001,
GSMUA_Achr3G12320_001, GSMUA_Achr3G12330_001, GSMUA_Achr3G12380_001, GSMUA_Achr3G12390_001, GSMUA_Achr3G12590_001, GSMUA_Achr3G12640_001, GSMUA_Achr3G12840_001, GSMUA_Achr3G12880_001, GSMUA_Achr3G12960_001, GSMUA_Achr3G13000_001, GSMUA_Achr3G13070_001, GSMUA_Achr3G13090_001, GSMUA_Achr3G13110_001, GSMUA_Achr3G13150_001, GSMUA_Achr3G13190_001, GSMUA_Achr3G13200_001, GSMUA_Achr3G13230_001, GSMUA_Achr3G13240_001, GSMUA_Achr3G13290_001, GSMUA_Achr3G13320_001, GSMUA_Achr3G13410_001, GSMUA_Achr3G13470_001, GSMUA_Achr3G13480_001, GSMUA_Achr3G13550_001, GSMUA_Achr3G13570_001,
GSMUA_Achr3G13580_001, GSMUA_Achr3G13710_001, GSMUA_Achr3G13720_001, GSMUA_Achr3G13850_001, GSMUA_Achr3G13870_001, GSMUA_Achr3G13960_001, GSMUA_Achr3G13990_001, GSMUA_Achr3G14190_001, GSMUA_Achr3G14250_001, GSMUA_Achr3G14280_001, GSMUA_Achr3G14300_001, GSMUA_Achr3G14410_001, GSMUA_Achr3G14560_001, GSMUA_Achr3G14600_001, GSMUA_Achr3G14740_001, GSMUA_Achr3G15010_001, GSMUA_Achr3G15020_001, GSMUA_Achr3G15040_001, GSMUA_Achr3G15420_001, GSMUA_Achr3G15430_001, GSMUA_Achr3G15500_001, GSMUA_Achr3G15520_001, GSMUA_Achr3G15580_001, GSMUA_Achr3G15610_001, GSMUA_Achr3G15710_001,
GSMUA_Achr3G15760_001, GSMUA_Achr3G15920_001, GSMUA_Achr3G16040_001, GSMUA_Achr3G16320_001, GSMUA_Achr3G16380_001, GSMUA_Achr3G16500_001, GSMUA_Achr3G16510_001, GSMUA_Achr3G16560_001, GSMUA_Achr3G16630_001, GSMUA_Achr3G16700_001, GSMUA_Achr3G16870_001, GSMUA_Achr3G16910_001, GSMUA_Achr3G16940_001, GSMUA_Achr3G17020_001, GSMUA_Achr3G17130_001, GSMUA_Achr3G17170_001, GSMUA_Achr3G17280_001, GSMUA_Achr3G17540_001, GSMUA_Achr3G17610_001, GSMUA_Achr3G17630_001, GSMUA_Achr3G17640_001, GSMUA_Achr3G17930_001, GSMUA_Achr3G17940_001, GSMUA_Achr3G17970_001, GSMUA_Achr3G18030_001,
GSMUA_Achr3G18140_001, GSMUA_Achr3G18150_001, GSMUA_Achr3G18230_001, GSMUA_Achr3G18270_001, GSMUA_Achr3G18290_001, GSMUA_Achr3G18530_001, GSMUA_Achr3G18540_001, GSMUA_Achr3G18570_001, GSMUA_Achr3G18620_001, GSMUA_Achr3G18710_001, GSMUA_Achr3G18730_001, GSMUA_Achr3G18830_001, GSMUA_Achr3G18900_001, GSMUA_Achr3G19020_001, GSMUA_Achr3G19060_001, GSMUA_Achr3G19170_001, GSMUA_Achr3G19240_001, GSMUA_Achr3G19260_001, GSMUA_Achr3G19280_001, GSMUA_Achr3G19370_001, GSMUA_Achr3G19430_001, GSMUA_Achr3G19440_001, GSMUA_Achr3G19450_001, GSMUA_Achr3G19530_001, GSMUA_Achr3G19620_001,
GSMUA_Achr3G19650_001, GSMUA_Achr3G19820_001, GSMUA_Achr3G19850_001, GSMUA_Achr3G19880_001, GSMUA_Achr3G20000_001, GSMUA_Achr3G20040_001, GSMUA_Achr3G20140_001, GSMUA_Achr3G20150_001, GSMUA_Achr3G20230_001, GSMUA_Achr3G20260_001, GSMUA_Achr3G20320_001, GSMUA_Achr3G20330_001, GSMUA_Achr3G20350_001, GSMUA_Achr3G20360_001, GSMUA_Achr3G20390_001, GSMUA_Achr3G20450_001, GSMUA_Achr3G20510_001, GSMUA_Achr3G20820_001, GSMUA_Achr3G20860_001, GSMUA_Achr3G20910_001, GSMUA_Achr3G20920_001, GSMUA_Achr3G20950_001, GSMUA_Achr3G21020_001, GSMUA_Achr3G21090_001, GSMUA_Achr3G21120_001,
GSMUA_Achr3G21140_001, GSMUA_Achr3G21150_001, GSMUA_Achr3G21160_001, GSMUA_Achr3G21180_001, GSMUA_Achr3G21190_001, GSMUA_Achr3G21350_001, GSMUA_Achr3G21480_001, GSMUA_Achr3G21650_001, GSMUA_Achr3G21700_001, GSMUA_Achr3G21740_001, GSMUA_Achr3G21750_001, GSMUA_Achr3G21780_001, GSMUA_Achr3G21940_001, GSMUA_Achr3G21960_001, GSMUA_Achr3G22080_001, GSMUA_Achr3G22140_001, GSMUA_Achr3G22150_001, GSMUA_Achr3G22190_001, GSMUA_Achr3G22230_001, GSMUA_Achr3G22410_001, GSMUA_Achr3G22450_001, GSMUA_Achr3G22510_001, GSMUA_Achr3G22570_001, GSMUA_Achr3G22600_001, GSMUA_Achr3G22660_001,
GSMUA_Achr3G22680_001, GSMUA_Achr3G22690_001, GSMUA_Achr3G22800_001, GSMUA_Achr3G22810_001, GSMUA_Achr3G22860_001, GSMUA_Achr3G22890_001, GSMUA_Achr3G22900_001, GSMUA_Achr3G22940_001, GSMUA_Achr3G22970_001, GSMUA_Achr3G23050_001, GSMUA_Achr3G23100_001, GSMUA_Achr3G23160_001, GSMUA_Achr3G23180_001, GSMUA_Achr3G23250_001, GSMUA_Achr3G23280_001, GSMUA_Achr3G23370_001, GSMUA_Achr3G23570_001, GSMUA_Achr3G23630_001, GSMUA_Achr3G23700_001, GSMUA_Achr3G23710_001, GSMUA_Achr3G23750_001, GSMUA_Achr3G23800_001, GSMUA_Achr3G23850_001, GSMUA_Achr3G23890_001, GSMUA_Achr3G23960_001,
GSMUA_Achr3G23990_001, GSMUA_Achr3G24060_001, GSMUA_Achr3G24070_001, GSMUA_Achr3G24110_001, GSMUA_Achr3G24130_001, GSMUA_Achr3G24140_001, GSMUA_Achr3G24150_001, GSMUA_Achr3G24230_001, GSMUA_Achr3G24340_001, GSMUA_Achr3G24770_001, GSMUA_Achr3G24800_001, GSMUA_Achr3G24840_001, GSMUA_Achr3G24850_001, GSMUA_Achr3G24900_001, GSMUA_Achr3G24940_001, GSMUA_Achr3G25000_001, GSMUA_Achr3G25030_001, GSMUA_Achr3G25110_001, GSMUA_Achr3G25130_001, GSMUA_Achr3G25260_001, GSMUA_Achr3G25400_001, GSMUA_Achr3G25560_001, GSMUA_Achr3G25600_001, GSMUA_Achr3G25620_001, GSMUA_Achr3G25630_001,
GSMUA_Achr3G25640_001, GSMUA_Achr3G25650_001, GSMUA_Achr3G25790_001, GSMUA_Achr3G25910_001, GSMUA_Achr3G25930_001, GSMUA_Achr3G25960_001, GSMUA_Achr3G26020_001, GSMUA_Achr3G26040_001, GSMUA_Achr3G26050_001, GSMUA_Achr3G26060_001, GSMUA_Achr3G26150_001, GSMUA_Achr3G26170_001, GSMUA_Achr3G26190_001, GSMUA_Achr3G26260_001, GSMUA_Achr3G26350_001, GSMUA_Achr3G26360_001, GSMUA_Achr3G26390_001, GSMUA_Achr3G26400_001, GSMUA_Achr3G26470_001, GSMUA_Achr3G26480_001, GSMUA_Achr3G26550_001, GSMUA_Achr3G26580_001, GSMUA_Achr3G26640_001, GSMUA_Achr3G26700_001, GSMUA_Achr3G26770_001,
GSMUA_Achr3G26880_001, GSMUA_Achr3G27010_001, GSMUA_Achr3G27160_001, GSMUA_Achr3G27170_001, GSMUA_Achr3G27360_001, GSMUA_Achr3G27500_001, GSMUA_Achr3G27560_001, GSMUA_Achr3G27600_001, GSMUA_Achr3G27620_001, GSMUA_Achr3G27630_001, GSMUA_Achr3G27990_001, GSMUA_Achr3G28090_001, GSMUA_Achr3G28110_001, GSMUA_Achr3G28120_001, GSMUA_Achr3G28150_001, GSMUA_Achr3G28220_001, GSMUA_Achr3G28270_001, GSMUA_Achr3G28460_001, GSMUA_Achr3G28470_001, GSMUA_Achr3G28510_001, GSMUA_Achr3G28530_001, GSMUA_Achr3G28600_001, GSMUA_Achr3G28860_001, GSMUA_Achr3G29032_001, GSMUA_Achr3G29080_001,
GSMUA_Achr3G29100_001, GSMUA_Achr3G29110_001, GSMUA_Achr3G29134_001, GSMUA_Achr3G29220_001, GSMUA_Achr3G29250_001, GSMUA_Achr3G29260_001, GSMUA_Achr3G29290_001, GSMUA_Achr3G29320_001, GSMUA_Achr3G29340_001, GSMUA_Achr3G29360_001, GSMUA_Achr3G29470_001, GSMUA_Achr3G29520_001, GSMUA_Achr3G29530_001, GSMUA_Achr3G29640_001, GSMUA_Achr3G29710_001, GSMUA_Achr3G29830_001, GSMUA_Achr3G29840_001, GSMUA_Achr3G29980_001, GSMUA_Achr3G29990_001, GSMUA_Achr3G30140_001, GSMUA_Achr3G30210_001, GSMUA_Achr3G30340_001, GSMUA_Achr3G30380_001, GSMUA_Achr3G30400_001, GSMUA_Achr3G30410_001,
GSMUA_Achr3G30450_001, GSMUA_Achr3G30710_001, GSMUA_Achr3G30840_001, GSMUA_Achr3G30960_001, GSMUA_Achr3G30980_001, GSMUA_Achr3G31040_001, GSMUA_Achr3G31180_001, GSMUA_Achr3G31320_001, GSMUA_Achr3G31370_001, GSMUA_Achr3G31440_001, GSMUA_Achr3G31450_001, GSMUA_Achr3G31550_001, GSMUA_Achr3G31560_001, GSMUA_Achr3G31630_001, GSMUA_Achr3G31690_001, GSMUA_Achr3G31720_001, GSMUA_Achr3G31860_001, GSMUA_Achr3G31880_001, GSMUA_Achr3G31912_001, GSMUA_Achr3G32000_001, GSMUA_Achr3G32060_001, GSMUA_Achr3G32080_001, GSMUA_Achr3G32100_001, GSMUA_Achr3G32130_001, GSMUA_Achr3G32160_001

Regulon: GSMUA_Achr2G10490_001 targets
